# Cell wall organisation > lignin > monolignol conjugation and polymerization > lignin peroxidase

Organism: Actinidia chinensis
Source: MapMan bin assignment (PLAZA 5.0)

Genes assigned to this bin (2):
- Actinidia19219
- Actinidia37992

Identifier: 21.6.2.3
Parent bin: Cell wall organisation > lignin > monolignol conjugation and polymerization
